A KEGG organism pathway
Organism: Paracoccus pantotrophus (Prokaryotes > Bacteria > Alphaproteobacteria > Paracoccus)
The steps and any description are KEGG's general ones. This genome's genes are matched to them by orthology.

## Reactions
  Chorismate => Anthranilate. Chorismate + L-Glutamine <=> Anthranilate + Pyruvate + L-Glutamate (R00986, EC 4.1.3.27). Catalysed by anthranilate synthase component I: ESD82_13430; anthranilate synthase component II: ESD82_13410.

This pathway is Phenazine biosynthesis - Paracoccus pantotrophus.
KEGG pathway ppan00405
Class: Metabolism > Biosynthesis of other secondary metabolites
